Lactobacillus kefiri strain OG2 (Tjmoutinho/Lactobacillus): Pentose and glucuronate interconversions
Organism: Lentilactobacillus kefiri
14 reactions and 21 genes.
The model file names no subsystems; reactions are grouped by the subsystem or pathway that their identifiers have in BiGG, VMH, KEGG or MetaCyc, so a group may be only a fragment of its pathway.

1. ATP:D-ribulose 5-phosphotransferase, EC 2.7.1.16, 2.7.1.47
   ATP + D-Ribulose ⇌ ADP + H+ + D-Ribulose5-phosphate  (cytosol)
   Genes: 33962_._5_._peg_._400 or 33962_._5_._peg_._1855

2. D-xylose aldose-ketose-isomerase, EC 5.3.1.5
   Xylose ⇌ D-Lyxulose  (cytosol)
   Genes: 33962_._5_._peg_._1931 or 33962_._5_._peg_._2323

3. ATP:D-xylulose 5-phosphotransferase, EC 2.7.1.17
   ATP + D-Lyxulose ⇌ ADP + H+ + D-Xylulose5-phosphate  (cytosol)
   Genes: 33962_._5_._peg_._2688

4. L-ribulose-5-phosphate 4-epimerase, EC 5.1.3.4
   L-ribulose-5-phosphate ⇌ D-Xylulose5-phosphate  (cytosol)
   Genes: 33962_._5_._peg_._399

5. UTP:alpha-D-glucose-1-phosphate uridylyltransferase, EC 2.7.7.9
   UTP + Glucose-1-phosphate ⇌ PPi + UDP-glucose  (cytosol)
   Genes: 33962_._5_._peg_._1047

6. D-Galacturonate aldose-ketose-isomerase, EC 5.3.1.12
   D-Galacturonate ⇌ D-Tagaturonate  (cytosol)
   Genes: 33962_._5_._peg_._1387 or 33962_._5_._peg_._1571

7. D-Mannonate:NAD+ 5-oxidoreductase, EC 1.1.1.57
   NAD + D-Mannonate ⇌ NADH + H+ + D-Fructuronate  (cytosol)
   Genes: 33962_._5_._peg_._1388

8. D-glucuronate aldose-ketose-isomerase, EC 5.3.1.12
   Glucuronate ⇌ D-Fructuronate  (cytosol)
   Genes: 33962_._5_._peg_._1387 or 33962_._5_._peg_._1571

9. L-Arabitol:NADP+ 1-oxidoreductase, EC 1.1.1.21
   NADP + L-Lyxitol ⇌ NADPH + H+ + L-Arabinose  (cytosol)
   Genes: 33962_._5_._peg_._1273 or 33962_._5_._peg_._1703 or 33962_._5_._peg_._1852 or 33962_._5_._peg_._407 or 33962_._5_._peg_._955

10. L-Arabinose aldose-ketose-isomerase, EC 5.3.1.4
   L-Arabinose ⇌ L-Ribulose  (cytosol)
   Genes: 33962_._5_._peg_._1275

11. ATP:L-ribulose 5-phosphotransferase, EC 2.7.1.16
   ATP + L-Ribulose ⇌ ADP + H+ + L-ribulose-5-phosphate  (cytosol)
   Genes: 33962_._5_._peg_._400

12. L-ribulose-5-phosphate 3-epimerase, EC 5.-.-.-, 5.1.3.1, 5.1.3.22
   L-ribulose-5-phosphate ⇌ L-Xylulose 5-phosphate  (cytosol)
   Genes: 33962_._5_._peg_._1380

13. D-mannonate hydro-lyase, EC 4.2.1.8
   D-Mannonate → H2O + 2-keto-3-deoxygluconate  (cytosol)
   Genes: 33962_._5_._peg_._1598

14. L-xylulose 1-phosphate glycolaldehyde-lyase (glycerone-phosphate-forming), EC 4.1.2.19
   L-Xylulose 1-phosphate ⇌ Glycerone-phosphate + Glycolaldehyde  (cytosol)
   Genes: 33962_._5_._peg_._1685 or 33962_._5_._peg_._1733 or 33962_._5_._peg_._945